A KEGG organism pathway
Organism: Nostoc sphaeroides (Prokaryotes > Bacteria > Cyanobacteriota > Nostoc)
Projected from a reference pathway through KEGG orthologs, so not all of it need apply to this organism.

## Reactions
  5-Fluoromuconolactone => 2-Maleylacetate. 5-Fluoromuconolactone + H2O <=> 2-Maleylacetate + Hydrofluoric acid (R08120, EC 3.1.1.45). Catalysed by carboxymethylenebutenolidase: GXM_08238, GXM_03507, GXM_04118, GXM_05396, GXM_07665, GXM_00840.
  4-Fluoromuconolactone => 2-Maleylacetate. 4-Fluoromuconolactone + H2O <=> 2-Maleylacetate + Hydrofluoric acid (R08121, EC 3.1.1.45). Catalysed by carboxymethylenebutenolidase: GXM_08238, GXM_03507, GXM_04118, GXM_05396, GXM_07665, GXM_00840.

The pathway described above: Fluorobenzoate degradation - Nostoc sphaeroides
KEGG pathway nsh00364
Class: Metabolism > Xenobiotics biodegradation and metabolism
